A KEGG organism pathway
Organism: Methylovirgula sp. HY1 (Prokaryotes > Bacteria > Alphaproteobacteria > Methylovirgula)
Projected from a reference pathway through KEGG orthologs, so not all of it need apply to this organism.
Only part of this genome's gene assignments is listed here.

Reaction sequence 1 (genes listed for only part of it):
Step 1: 5-Phospho-alpha-D-ribose 1-diphosphate + L-Glutamine => 5-Phosphoribosylamine. 5-Phosphoribosylamine + Diphosphate + L-Glutamate <=> L-Glutamine + 5-Phospho-alpha-D-ribose 1-diphosphate + H2O (R01072, EC 2.4.2.14). Catalysed by amidophosphoribosyltransferase: purF (MHY1_00475).
Step 2: 5-Phosphoribosylamine => 5'-Phosphoribosylglycinamide. Reaction R04144.
Step 3: 5'-Phosphoribosylglycinamide => 5'-Phosphoribosyl-N-formylglycinamide. 10-Formyltetrahydrofolate + 5'-Phosphoribosylglycinamide <=> Tetrahydrofolate + 5'-Phosphoribosyl-N-formylglycinamide (R04325, EC 2.1.2.2). Catalysed by phosphoribosylglycinamide formyltransferase 1: purN (MHY1_00590).
Step 4: 5'-Phosphoribosyl-N-formylglycinamide => 2-(Formamido)-N1-(5'-phosphoribosyl)acetamidine. ATP + 5'-Phosphoribosyl-N-formylglycinamide + L-Glutamine + H2O <=> ADP + Orthophosphate + 2-(Formamido)-N1-(5'-phosphoribosyl)acetamidine + L-Glutamate (R04463, EC 6.3.5.3). Catalysed by phosphoribosylformylglycinamidine synthase subunit PurS: purS (MHY1_01692); phosphoribosylformylglycinamidine synthase subunit PurQ / glutaminase: purQ (MHY1_01691); phosphoribosylformylglycinamidine synthase subunit PurL: purL (MHY1_01690).
Step 5: 2-(Formamido)-N1-(5'-phosphoribosyl)acetamidine => Aminoimidazole ribotide. ATP + 2-(Formamido)-N1-(5'-phosphoribosyl)acetamidine <=> ADP + Orthophosphate + Aminoimidazole ribotide (R04208, EC 6.3.3.1). Catalysed by phosphoribosylformylglycinamidine cyclo-ligase: purM (MHY1_00591).
Step 6: Aminoimidazole ribotide => 5-Carboxyamino-1-(5-phospho-D-ribosyl)imidazole. ATP + Aminoimidazole ribotide + HCO3- <=> ADP + Orthophosphate + 5-Carboxyamino-1-(5-phospho-D-ribosyl)imidazole (R07404, EC 6.3.4.18). Catalysed by 5-(carboxyamino)imidazole ribonucleotide synthase: purK (MHY1_02852).
Step 7: 5-Carboxyamino-1-(5-phospho-D-ribosyl)imidazole <=> 1-(5-Phospho-D-ribosyl)-5-amino-4-imidazolecarboxylate. Reaction R07405.
Step 8: 1-(5-Phospho-D-ribosyl)-5-amino-4-imidazolecarboxylate <=> 1-(5'-Phosphoribosyl)-5-amino-4-(N-succinocarboxamide)-imidazole. ATP + 1-(5-Phospho-D-ribosyl)-5-amino-4-imidazolecarboxylate + L-Aspartate <=> ADP + Orthophosphate + 1-(5'-Phosphoribosyl)-5-amino-4-(N-succinocarboxamide)-imidazole (R04591, EC 6.3.2.6). Catalysed by phosphoribosylaminoimidazole-succinocarboxamide synthase: purC (MHY1_01693).
Step 9: 1-(5'-Phosphoribosyl)-5-amino-4-(N-succinocarboxamide)-imidazole <=> 1-(5'-Phosphoribosyl)-5-amino-4-imidazolecarboxamide. 1-(5'-Phosphoribosyl)-5-amino-4-(N-succinocarboxamide)-imidazole <=> Fumarate + 1-(5'-Phosphoribosyl)-5-amino-4-imidazolecarboxamide (R04559, EC 4.3.2.2). Catalysed by adenylosuccinate lyase: purB (MHY1_01610).
Step 10: 1-(5'-Phosphoribosyl)-5-amino-4-imidazolecarboxamide => 1-(5'-Phosphoribosyl)-5-formamido-4-imidazolecarboxamide. 10-Formyltetrahydrofolate + 1-(5'-Phosphoribosyl)-5-amino-4-imidazolecarboxamide <=> Tetrahydrofolate + 1-(5'-Phosphoribosyl)-5-formamido-4-imidazolecarboxamide (R04560, EC 2.1.2.3). Catalysed by phosphoribosylaminoimidazolecarboxamide formyltransferase / IMP cyclohydrolase: purH (MHY1_02024).
Step 11: 1-(5'-Phosphoribosyl)-5-formamido-4-imidazolecarboxamide <=> IMP. IMP + H2O <=> 1-(5'-Phosphoribosyl)-5-formamido-4-imidazolecarboxamide (R01127, EC 3.5.4.10). Catalysed by phosphoribosylaminoimidazolecarboxamide formyltransferase / IMP cyclohydrolase: purH.

Reaction sequence 2 (genes listed for only part of it):
Step 1: IMP => N6-(1,2-Dicarboxyethyl)-AMP. GTP + IMP + L-Aspartate <=> GDP + Orthophosphate + N6-(1,2-Dicarboxyethyl)-AMP (R01135, EC 6.3.4.4). Catalysed by adenylosuccinate synthase: purA (MHY1_01762).
Step 2: N6-(1,2-Dicarboxyethyl)-AMP => AMP. N6-(1,2-Dicarboxyethyl)-AMP <=> Fumarate + AMP (R01083, EC 4.3.2.2). Catalysed by adenylosuccinate lyase: purB.
Step 3: AMP <=> ADP. Reaction R00127 or R00333.
Step 4: ADP <=> ATP. ATP + NDP <=> ADP + Nucleoside triphosphate (R00331, EC 2.7.4.6). Catalysed by nucleoside-diphosphate kinase: ndk (MHY1_00778).

Reaction sequence 3:
Step 1: ADP => dADP. dADP + Thioredoxin disulfide + H2O <=> Thioredoxin + ADP (R02017, EC 1.17.4.1). Catalysed by ribonucleoside-diphosphate reductase alpha chain: nrdJ (MHY1_00587).
Step 2: dADP <=> dATP. ATP + dADP <=> ADP + dATP (R01137, EC 2.7.4.6). Catalysed by nucleoside-diphosphate kinase: ndk.
Step 3: New starting compound: GDP => dGDP. dGDP + Thioredoxin disulfide + H2O <=> GDP + Thioredoxin (R02019, EC 1.17.4.1). Catalysed by ribonucleoside-diphosphate reductase alpha chain: nrdJ.
Step 4: dGDP <=> dGTP. ATP + dGDP <=> ADP + dGTP (R01857, EC 2.7.4.6). Catalysed by nucleoside-diphosphate kinase: ndk.
Step 5: New starting compound: CDP => dCDP. dCDP + Thioredoxin disulfide + H2O <=> Thioredoxin + CDP (R02024, EC 1.17.4.1). Catalysed by ribonucleoside-diphosphate reductase alpha chain: nrdJ.
Step 6: dCDP => dCTP. ATP + dCDP <=> ADP + dCTP (R02326, EC 2.7.4.6). Catalysed by nucleoside-diphosphate kinase: ndk.
Step 7: New starting compound: UDP => dUDP. dUDP + Thioredoxin disulfide + H2O <=> Thioredoxin + UDP (R02018, EC 1.17.4.1). Catalysed by ribonucleoside-diphosphate reductase alpha chain: nrdJ.
Step 8: dUDP => dUTP. ATP + dUDP <=> ADP + dUTP (R02331, EC 2.7.4.6). Catalysed by nucleoside-diphosphate kinase: ndk.

Reaction sequence 4 (genes listed for only part of it):
Step 1: IMP => Xanthosine 5'-phosphate. Reaction R01130.
Step 2: Xanthosine 5'-phosphate => GMP. ATP + Xanthosine 5'-phosphate + Ammonia <=> AMP + Diphosphate + GMP (R01230, EC 6.3.5.2). Catalysed by GMP synthase (glutamine-hydrolysing): guaA (MHY1_00634), MHY1_02136. Alternatively: ATP + Xanthosine 5'-phosphate + L-Glutamine + H2O <=> AMP + Diphosphate + GMP + L-Glutamate (R01231, EC 6.3.5.2). Catalysed by GMP synthase (glutamine-hydrolysing): guaA, MHY1_02136.
Step 3: GMP <=> GDP. Reaction R00332.
Step 4: GDP <=> GTP. ATP + GDP <=> ADP + GTP (R00330, EC 2.7.4.6). Catalysed by nucleoside-diphosphate kinase: ndk.

Further reactions:
IMP => Inosine. IMP + H2O <=> Inosine + Orthophosphate (R01126, EC 3.1.3.5). Catalysed by 5'/3'-nucleotidase: surE (MHY1_00849).
AMP => Adenosine. AMP + H2O <=> Adenosine + Orthophosphate (R00183, EC 3.1.3.5). Catalysed by 5'/3'-nucleotidase: surE.
GMP => Guanosine. GMP + H2O <=> Guanosine + Orthophosphate (R01227, EC 3.1.3.5). Catalysed by 5'/3'-nucleotidase: surE.
D-Ribose 5-phosphate => 5-Phospho-alpha-D-ribose 1-diphosphate. ATP + D-Ribose 5-phosphate <=> AMP + 5-Phospho-alpha-D-ribose 1-diphosphate (R01049, EC 2.7.6.1). Catalysed by ribose-phosphate pyrophosphokinase: prs2 (MHY1_00126), prs (MHY1_01975).
1-(5'-Phosphoribosyl)-5-amino-4-imidazolecarboxamide <=> 5-Amino-4-imidazolecarboxyamide. 1-(5'-Phosphoribosyl)-5-amino-4-imidazolecarboxamide + Diphosphate <=> 5-Amino-4-imidazolecarboxyamide + 5-Phospho-alpha-D-ribose 1-diphosphate (R04378, EC 2.4.2.7). Catalysed by adenine phosphoribosyltransferase: apt (MHY1_02406).
dAMP <=> Deoxyadenosine. dAMP + H2O <=> Deoxyadenosine + Orthophosphate (R02088, EC 3.1.3.5, 3.1.3.89). Catalysed by 5'/3'-nucleotidase: surE; 5'-nucleotidase: MHY1_00243.
AMP <=> Adenine. AMP + Diphosphate <=> Adenine + 5-Phospho-alpha-D-ribose 1-diphosphate (R00190, EC 2.4.2.7). Catalysed by adenine phosphoribosyltransferase: apt.
Xanthine => Xanthosine 5'-phosphate. Xanthosine 5'-phosphate + Diphosphate <=> Xanthine + 5-Phospho-alpha-D-ribose 1-diphosphate (R02142, EC 2.4.2.22). Catalysed by xanthine phosphoribosyltransferase: gpt (MHY1_01347).
Xanthosine 5'-phosphate => Xanthosine. Xanthosine 5'-phosphate + H2O <=> Xanthosine + Orthophosphate (R02719, EC 3.1.3.5). Catalysed by 5'/3'-nucleotidase: surE.
Urea => HCO3- + Ammonia. Urea + 2 H2O <=> HCO3- + 2 Ammonia (R13420, EC 3.5.1.5). Catalysed by urease subunit alpha: ureC1 (MHY1_p00262); urease subunit beta: ureB1 (MHY1_p00263); urease subunit gamma: ureA1 (MHY1_p00264).
Oxamate => Oxalate + Ammonia. Oxamate + H2O <=> Oxalate + Ammonia (R11617, EC 3.5.1.126). Catalysed by oxamate amidohydrolase: ywrD (MHY1_02142).
ATP => AMP. ATP + H2O <=> AMP + Diphosphate (R00087, EC 3.6.1.9). Catalysed by nucleoside triphosphate diphosphatase: mazG (MHY1_00711).
Guanine => GMP. GMP + Diphosphate <=> Guanine + 5-Phospho-alpha-D-ribose 1-diphosphate (R01229, EC 2.4.2.22). Catalysed by xanthine phosphoribosyltransferase: gpt.
dGTP => dGMP. dGTP + H2O <=> dGMP + Diphosphate (R01855, EC 3.6.1.-). Catalysed by XTP/dITP diphosphohydrolase: MHY1_02064.
dGMP <=> Deoxyguanosine. dGMP + H2O <=> Deoxyguanosine + Orthophosphate (R01968, EC 3.1.3.5, 3.1.3.89). Catalysed by 5'/3'-nucleotidase: surE; 5'-nucleotidase: MHY1_00243.
N6-Succino-2-amino-2'-deoxyadenylate => dZMP. N6-Succino-2-amino-2'-deoxyadenylate <=> dZMP + Fumarate (R12851, EC 4.3.2.2). Catalysed by adenylosuccinate lyase: purB.
dZDP => dZTP. dZDP + ATP <=> dZTP + ADP (R12853, EC 2.7.4.6). Catalysed by nucleoside-diphosphate kinase: ndk.
GTP => GMP. GTP + H2O <=> GMP + Diphosphate (R00426, EC 3.6.1.9). Catalysed by nucleoside triphosphate diphosphatase: mazG.
GTP => Guanosine 3'-diphosphate 5'-triphosphate. ATP + GTP <=> AMP + Guanosine 3'-diphosphate 5'-triphosphate (R00429, EC 2.7.6.5). Catalysed by GTP diphosphokinase / guanosine-3',5'-bis(diphosphate) 3'-diphosphatase: rsh (MHY1_00386).
Guanosine 3'-diphosphate 5'-triphosphate <=> Guanosine 3',5'-bis(diphosphate). Guanosine 3'-diphosphate 5'-triphosphate + H2O <=> Guanosine 3',5'-bis(diphosphate) + Orthophosphate (R03409, EC 3.6.1.11, 3.6.1.40). Catalysed by exopolyphosphatase / guanosine-5'-triphosphate,3'-diphosphate pyrophosphatase: gppA (MHY1_00527), ppx (MHY1_00624).
Guanosine 3',5'-bis(diphosphate) <=> GDP. Guanosine 3',5'-bis(diphosphate) + H2O <=> GDP + Diphosphate (R00336, EC 3.1.7.2). Catalysed by GTP diphosphokinase / guanosine-3',5'-bis(diphosphate) 3'-diphosphatase: rsh.
IDP <=> ITP. ATP + IDP <=> ADP + ITP (R00722, EC 2.7.4.6). Catalysed by nucleoside-diphosphate kinase: ndk.
ITP => IMP. ITP + H2O <=> IMP + Diphosphate (R00720, EC 3.6.1.66). Catalysed by XTP/dITP diphosphohydrolase: MHY1_02064; nucleoside triphosphate diphosphatase: mazG.
alpha-D-Ribose 1-phosphate <=> D-Ribose 5-phosphate (R01057, EC 5.4.2.2). Catalysed by phosphomannomutase / phosphoglucomutase: algC (MHY1_02577).
XTP => Xanthosine 5'-phosphate. XTP + H2O <=> Xanthosine 5'-phosphate + Diphosphate (R02720, EC 3.6.1.66). Catalysed by XTP/dITP diphosphohydrolase: MHY1_02064.
dIDP <=> dITP. ATP + dIDP <=> ADP + dITP (R03530, EC 2.7.4.6). Catalysed by nucleoside-diphosphate kinase: ndk.
dITP => 2'-Deoxyinosine 5'-phosphate. dITP + H2O <=> 2'-Deoxyinosine 5'-phosphate + Diphosphate (R03531, EC 3.6.1.66). Catalysed by XTP/dITP diphosphohydrolase: MHY1_02064.
2',3'-Cyclic AMP => 3'-AMP. 2',3'-Cyclic AMP + H2O <=> 3'-AMP (R03537, EC 3.1.4.16). Catalysed by 2',3'-cyclic-nucleotide 2'-phosphodiesterase: MHY1_01956.
3'-AMP => Adenosine. 3'-AMP + H2O <=> Adenosine + Orthophosphate (R01562, EC 3.1.3.6). Catalysed by 5'/3'-nucleotidase: surE.
2',3'-Cyclic GMP => Guanosine 3'-phosphate. 2',3'-Cyclic GMP + H2O <=> Guanosine 3'-phosphate (R05135, EC 3.1.4.16). Catalysed by 2',3'-cyclic-nucleotide 2'-phosphodiesterase: MHY1_01956.
Guanosine 3'-phosphate => Guanosine. Guanosine 3'-phosphate + H2O <=> Guanosine + Orthophosphate (R02148, EC 3.1.3.6). Catalysed by 5'/3'-nucleotidase: surE.
Sulfate => Adenylyl sulfate. ATP + Sulfate <=> Diphosphate + Adenylyl sulfate (R00529, EC 2.7.7.4). Catalysed by bifunctional enzyme CysN/CysC: cysNC (MHY1_02718); sulfate adenylyltransferase subunit 2: cysD (MHY1_02719).
Adenylyl sulfate => 3'-Phosphoadenylyl sulfate. ATP + Adenylyl sulfate <=> ADP + 3'-Phosphoadenylyl sulfate (R00509, EC 2.7.1.25). Catalysed by bifunctional enzyme CysN/CysC: cysNC.

The pathway described above: Purine metabolism - Methylovirgula sp. HY1
KEGG pathway mehy00230
Class: Metabolism > Nucleotide metabolism

Modules complete in this genome:
De novo purine biosynthesis, PRPP + glutamine => IMP (M00048)
Adenine ribonucleotide biosynthesis, IMP => ADP,ATP (M00049)
PRPP biosynthesis, ribose-5P => PRPP (M00005)
